Organism: Citrus clementina
Source: MapMan bin assignment (PLAZA 5.0)

N-acetylglucosamine transferase complex (8):
Ciclev10013765m.g, Ciclev10017339m.g, LOC18036233, LOC18037448, LOC18040217, LOC18045617, LOC18047215, LOC18050855

N-acetylglucosaminyl-phosphatidylinositol de-N-acetylase (1):
LOC18041684

Mannosyltransferase-I complex (2):
- LOC18051907 (phosphatidylinositol-glycan biosynthesis class X protein)
- LOC18040772 (GPI mannosyltransferase 1)

Mannosyltransferase-II (1):
- LOC18052451 (GPI mannosyltransferase 2)

Mannosyltransferase-III (1):
- LOC18055358 (GPI mannosyltransferase 3)

Phosphoethanolamine transferase-I (1):
LOC18040066

Phosphoethanolamine transferase-II (1):
LOC18035921

Phosphodiesterase (2):
LOC18048750 LOC18049122

MapMan bin: Protein modification > lipidation > glycophosphatidylinositol (GPI) anchor addition > GPI pre-assembly
Identifier: 18.3.4.1
Parent bin: Protein modification > lipidation > glycophosphatidylinositol (GPI) anchor addition
Child terms with annotated genes: Protein modification > lipidation > glycophosphatidylinositol (GPI) anchor addition > GPI pre-assembly > GPI N-acetylglucosamine transferase complex (8); Protein modification > lipidation > glycophosphatidylinositol (GPI) anchor addition > GPI pre-assembly > N-acetylglucosaminyl-phosphatidylinositol de-N-acetylase (PIG-L) (1); Protein modification > lipidation > glycophosphatidylinositol (GPI) anchor addition > GPI pre-assembly > mannosyltransferase-I complex (2); Protein modification > lipidation > glycophosphatidylinositol (GPI) anchor addition > GPI pre-assembly > mannosyltransferase-II (PIG-V) (1); Protein modification > lipidation > glycophosphatidylinositol (GPI) anchor addition > GPI pre-assembly > mannosyltransferase-III (PIG-B) (1); Protein modification > lipidation > glycophosphatidylinositol (GPI) anchor addition > GPI pre-assembly > phosphoethanolamine transferase-I (PIG-N) (1); Protein modification > lipidation > glycophosphatidylinositol (GPI) anchor addition > GPI pre-assembly > phosphoethanolamine transferase-II (PIG-F) (1); Protein modification > lipidation > glycophosphatidylinositol (GPI) anchor addition > GPI pre-assembly > phosphodiesterase (PIG-O) (2)
